Glycolysis in endosymbiont of Galathealinum brachiosum

Class: Carbohydrate degradation. Proteins placed by automatic annotation (unreviewed entries).

Sub-pathway: D-glyceraldehyde 3-phosphate and glycerone phosphate from D-glucose
Step 2 of 4: glucose-6-phosphate isomerase (EC 5.3.1.9). Genes: pgi (DIZ80_14030, A0A370D9H4)
  alpha-D-glucose 6-phosphate = beta-D-fructose 6-phosphate [RHEA:11816]
Step 3 of 4: diphosphate--fructose-6-phosphate 1-phosphotransferase (EC 2.7.1.90). Genes: pfp (DIZ80_13485, A0A370D9T8)
  beta-D-fructose 6-phosphate + diphosphate = beta-D-fructose 1,6-bisphosphate + phosphate + H(+) [RHEA:13613]
Step 4 of 4: fructose-bisphosphate aldolase (EC 4.1.2.13). Genes: DIZ80_09195 (A0A370DDS9)
  beta-D-fructose 1,6-bisphosphate = D-glyceraldehyde 3-phosphate + dihydroxyacetone phosphate [RHEA:14729]

Sub-pathway: D-glyceraldehyde 3-phosphate from glycerone phosphate
Step 1 of 1: triose-phosphate isomerase (EC 5.3.1.1). Genes: tpiA (DIZ80_13880, A0A370D8G2)
  D-glyceraldehyde 3-phosphate = dihydroxyacetone phosphate [RHEA:18585]

Sub-pathway: pyruvate from D-glyceraldehyde 3-phosphate
Step 2 of 5: phosphoglycerate kinase (EC 2.7.2.3). Genes: pgk (DIZ80_09205, A0A370DC25)
  (2R)-3-phosphoglycerate + ATP = (2R)-3-phospho-glyceroyl phosphate + ADP [RHEA:14801]
Step 3 of 5: phosphoglycerate mutase (2,3-diphosphoglycerate-dependent) (EC 5.4.2.11); phosphoglycerate mutase (2,3-diphosphoglycerate-independent) (EC 5.4.2.12). Genes: gpmI (DIZ80_11375, A0A370DER8)
  (2R)-2-phosphoglycerate = (2R)-3-phosphoglycerate [RHEA:15901]
Step 4 of 5: phosphopyruvate hydratase (EC 4.2.1.11). Genes: eno (DIZ80_07040, A0A370DHQ3)
  (2R)-2-phosphoglycerate = phosphoenolpyruvate + H2O [RHEA:10164]
Step 5 of 5: pyruvate kinase (EC 2.7.1.40). Genes: pyk (DIZ80_09200, A0A370DC26), pyk (DIZ80_10915, A0A370DD00)
  pyruvate + ATP = phosphoenolpyruvate + ADP + H(+) [RHEA:18157]
